Aromatic Compounds Degradation, Toluene Pathway in Pseudoxanthobacter soli DSM 19599
Subsystem of EMBL GEMs Pseudoxanthobacter soli DSM 19599, a genome-scale metabolic model of Pseudoxanthobacter soli DSM 19599. It holds 16 reactions and 7 genes.
The model file names no subsystems; reactions are grouped by the subsystem or pathway that their identifiers have in BiGG, VMH, KEGG or MetaCyc, so a group may be only a fragment of its pathway.

reaction | equation | compartment | EC | gene rule | PMID
MXMO: Toluene monooxygenase  pWW0 | H+ + NADH + O2 + M-Xylene -> H2O + NAD+ + 3-methylbenzyl alcohol | cytosol | 1.14.13.- | - | -
3MBZALDH: Benzyl alcohol dehydrogenase | NAD+ + 3-methylbenzyl alcohol -> H+ + NADH + 3-Methylbenzaldehyde | cytosol | 1.1.1.90 | WP_073631295.1 | -
3MBZDH: Benzaldehyde dehydrogenase | H2O + NAD+ + 3-Methylbenzaldehyde -> 2 H+ + NADH + M-toluate | cytosol | 1.2.1.28, 1.2.1.3, 1.2.1.7 | WP_073631293.1 | -
MTOLDOX: Benzoate 1 2 dioxygenase | H+ + NADH + O2 + M-toluate -> NAD+ + 1,2-Dihydroxy-3-methylcyclohexa-3,5-dienecarboxylate | cytosol | 1.14.12.- | WP_073631289.1 and WP_084564874.1 | -
DH3MCHCDH: 1 2 dihydrodihydroxybenzoate dehydrogenase | NAD+ + 1,2-Dihydroxy-3-methylcyclohexa-3,5-dienecarboxylate -> CO2 + NADH + 3-Methylcatechol | cytosol | 1.3.1.- | WP_073631291.1 | -
3MCAT23DOX: Catechol 2 3 dioxygenase  m xylene | O2 + 3-Methylcatechol -> H+ + 2-Hydroxy-6-keto-2,4-heptadienoate | cytosol | 1.13.11.2 | - | -
HMSH3: 2 hydroxymuconic semi aldehyde  m xylene | H2O + 2-Hydroxy-6-keto-2,4-heptadienoate -> Acetate + H+ + 2-Oxopent-4-enoate | cytosol | 3.7.1.- | WP_073632062.1 | -
PXMO: Toluene monooxygenase  pWW0 | H+ + NADH + O2 + P-methyltoluene -> H2O + NAD+ + 4-methylbenzyl alcohol | cytosol | 1.14.13.- | - | -
4MBZALDH: Benzyl alcohol dehydrogenase | NAD+ + 4-methylbenzyl alcohol -> H+ + NADH + P-methylbenzaldehyde | cytosol | 1.1.1.90 | WP_073631295.1 | -
4MBZDH: Benzaldehyde dehydrogenase | H2O + NAD+ + P-methylbenzaldehyde -> 2 H+ + NADH + P-toluate | cytosol | 1.2.1.28, 1.2.1.3, 1.2.1.7 | WP_073631293.1 | -
PTOLDOX: Benzoate 1 2 dioxygenase | H+ + NADH + O2 + P-toluate -> NAD+ + Cis-1,2-Dihydroxy-4-methylcyclohexa-3,5-diene-1-carboxylate | cytosol | 1.14.12.- | WP_073631289.1 and WP_084564874.1 | -
DH4MCHCDH: 1 2 dihydrodihydroxybenzoate dehydrogenase | NAD+ + Cis-1,2-Dihydroxy-4-methylcyclohexa-3,5-diene-1-carboxylate -> CO2 + NADH + 4-Methylcatechol | cytosol | 1.3.1.67 | WP_073631291.1 | -
4MCAT23DOX: Catechol 2 3 dioxygenase | O2 + 4-Methylcatechol -> H+ + 2-Hydroxy-5-methyl-cis,cis-muconic semialdehyde | cytosol | 1.13.11.2 | - | -
HMSH2: 2 hydroxymuconic semi aldehyde  p xylene | H2O + 2-Hydroxy-5-methyl-cis,cis-muconic semialdehyde -> Formate + H+ + 2-Hydroxy-cis-hex-2,4-dienoate | cytosol | 3.7.1.9 | WP_073632062.1 | -
OP4ENH2: 2 oxopent 4 enoate hydratase p xylene | H2O + 2-Hydroxy-cis-hex-2,4-dienoate -> 4-Hydroxy-2-oxohexanoic acid | cytosol | 4.2.1.132 | - | -
HOPNTAL2: 4-hydroxy-2-oxopentanoate aldolase(p-xylene) | 4-Hydroxy-2-oxohexanoic acid -> Propanal + Pyruvate | cytosol | 4.1.3.43 | WP_073631277.1 | -

Genes: WP_073631295.1, WP_073631293.1, WP_073631291.1, WP_073632062.1, WP_073631277.1, WP_073631289.1, WP_084564874.1